# Chromatin organisation > nucleosome remodeling > SWI/SNF chromatin remodeling complexes > BAF-type modules > component BRD

Organism: Ceratophyllum demersum
Source: MapMan bin assignment (PLAZA 5.0)

Genes assigned to this bin (4):
CDE06G1472, CDE05G1366, CDE06G2679, CDE05G1337

Identifier: 12.4.1.2.2
Parent bin: Chromatin organisation > nucleosome remodeling > SWI/SNF chromatin remodeling complexes > BAF-type modules
